# Cell wall organisation > pectin > rhamnogalacturonan I > modification and degradation > rhamnogalacturonan-I galactose oxidase (RUBY)

Organism: Elaeis guineensis
Source: MapMan bin assignment (PLAZA 5.0)

Genes assigned to this bin (1):
- p5.00_sc00001_p0618

Identifier: 21.3.2.2.1
Parent bin: Cell wall organisation > pectin > rhamnogalacturonan I > modification and degradation
